A KEGG organism pathway
Organism: Thermoleptolyngbya oregonensis (Prokaryotes > Bacteria > Cyanobacteriota > Thermoleptolyngbya)
Genes are placed on KEGG's reference pathway by orthology. The organism may not use every step.

## Reaction sequence 1
(1) D-Fructose 6-phosphate <=> D-Mannose 6-phosphate. D-Mannose 6-phosphate <=> D-Fructose 6-phosphate (R00772, EC 5.3.1.8). Catalysed by mannose-6-phosphate isomerase: HNI00_12475.
(2) D-Mannose 6-phosphate <=> D-Mannose 1-phosphate (R01818, EC 5.4.2.8). Catalysed by mannose-1-phosphate guanylyltransferase / phosphomannomutase: HNI00_16235.
(3) D-Mannose 1-phosphate => GDP-mannose. GTP + D-Mannose 1-phosphate <=> Diphosphate + GDP-mannose (R00885, EC 2.7.7.13). Catalysed by mannose-1-phosphate guanylyltransferase: HNI00_03405; mannose-1-phosphate guanylyltransferase: HNI00_06280; mannose-1-phosphate guanylyltransferase / phosphomannomutase: HNI00_16235.

## Reaction sequence 2
(1) GDP-mannose => GDP-4-dehydro-6-deoxy-D-mannose. GDP-mannose <=> GDP-4-dehydro-6-deoxy-D-mannose + H2O (R00888, EC 4.2.1.47). Catalysed by GDPmannose 4,6-dehydratase: gmd (HNI00_00645), gmd (HNI00_11100), HNI00_17330.
(2) GDP-4-dehydro-6-deoxy-D-mannose => GDP-L-fucose. GDP-L-fucose + NADP+ <=> GDP-4-dehydro-6-deoxy-D-mannose + NADPH + H+ (R05692, EC 1.1.1.271). Catalysed by GDP-L-fucose synthase: HNI00_00650, HNI00_11095.

## Further reactions
- D-Fructose => D-Fructose 6-phosphate. ATP + D-Fructose <=> ADP + D-Fructose 6-phosphate (R00760, EC 2.7.1.4). Catalysed by fructokinase: HNI00_12185.
- D-Fructose 1,6-bisphosphate => D-Fructose 6-phosphate. D-Fructose 1,6-bisphosphate + H2O <=> D-Fructose 6-phosphate + Orthophosphate (R00762, EC 3.1.3.11). Catalysed by fructose-1,6-bisphosphatase I: fbp (HNI00_05655); fructose-1,6-bisphosphatase II / sedoheptulose-1,7-bisphosphatase: glpX (HNI00_20195).
- D-Fructose 1,6-bisphosphate <=> D-Glyceraldehyde 3-phosphate. D-Fructose 1,6-bisphosphate <=> Glycerone phosphate + D-Glyceraldehyde 3-phosphate (R01068, EC 4.1.2.13). Catalysed by fructose-bisphosphate aldolase, class II: fba (HNI00_17810).
- D-Glyceraldehyde 3-phosphate <=> Glycerone phosphate (R01015, EC 5.3.1.1). Catalysed by triosephosphate isomerase (TIM): HNI00_10880.
- D-Fructose 1-phosphate <=> Glycerone phosphate + D-Glyceraldehyde (R02568, EC 4.1.2.13). Catalysed by fructose-bisphosphate aldolase, class II: fba.
- D-Sorbitol <=> D-Fructose. D-Sorbitol + NAD+ <=> D-Fructose + NADH + H+ (R00875, EC 1.1.1.14). Catalysed by L-iditol 2-dehydrogenase: HNI00_09025, HNI00_14060.

The pathway described above: Fructose and mannose metabolism - Thermoleptolyngbya oregonensis
KEGG pathway tog00051
Class: Metabolism > Carbohydrate metabolism

## Modules complete in this genome
- GDP-L-Fuc biosynthesis, GDP-Man => GDP-L-Fuc (M01016)
- GDP-Man biosynthesis, Fru-6P => GDP-Man (M01000)
